Asparagine biosynthesis in Brevefilum fermentans

Genome GCF_900184705.1 (Chloroflexota); 1 of 2 orthologous groups present.

- AsnB, Asparagine synthetase B (glutamine-hydrolyzing) (COG0367; EC 6.3.5.4): CFX1CAM_RS05515 (WP_087862058.1, 582 aa), CFX1CAM_RS05530 (WP_269457046.1, 82 aa)
Not found in this genome: AsnA (COG2502)
